Pathway: Integrated stress response (ISR) signaling pathway - Streptomyces laurentii
KEGG pathway slau04156
Organism: Streptomyces laurentii (Prokaryotes > Bacteria > Actinomycetota > Streptomyces)
Genes are placed on KEGG's reference pathway by orthology. The organism may not use every step.
Class: Cellular Processes > Cell growth and death

## Genes
* SLA_3503: molecular chaperone dnaK [K04043]
* SLA_4124: chaperonin groL [K04077; EC 5.6.1.7]
* SLA_4622: 60 kDa chaperonin [K04077; EC 5.6.1.7]
* SLA_0526: hypothetical protein [K04079]
